Organism: Thermoflavimicrobium daqui. Proteins placed by automatic annotation (unreviewed entries).

Sub-pathway: L-ectoine from L-aspartate 4-semialdehyde
Step 1 of 3: diaminobutyrate--2-oxoglutarate transaminase (EC 2.6.1.76). Genes: DL897_17520 (A0A364K0K4)
  L-2,4-diaminobutanoate + 2-oxoglutarate = L-aspartate 4-semialdehyde + L-glutamate [RHEA:11160]

Pathway: ectoine biosynthesis (amine and polyamine biosynthesis) in Thermoflavimicrobium daqui.
